Heme biosynthesis in Capillimicrobium parvum 0166 1

Genome GCF_021172045.1 (Actinomycetota); 9 of 14 orthologous groups present.

- GlnS, Glutamyl-tRNA synthetase (COG0008; EC 6.1.1.17): DSM104329_RS13170 (WP_259315901.1, 443 aa), DSM104329_RS17770 (WP_259311189.1, 295 aa)
  tRNA(Glu) + L-glutamate + ATP = L-glutamyl-tRNA(Glu) + AMP + diphosphate
- HemA, Glutamyl-tRNA reductase (COG0373; EC 1.2.1.70): DSM104329_RS28440 (WP_259313251.1, 443 aa)
  (S)-4-amino-5-oxopentanoate + tRNA(Glu) + NADP(+) = L-glutamyl-tRNA(Glu) + NADPH + H(+)
- HemL, Glutamate-1-semialdehyde aminotransferase (COG0001; EC 5.4.3.8): DSM104329_RS22910 (WP_259312175.1, 461 aa), DSM104329_RS27235 (WP_259313016.1, 402 aa), DSM104329_RS28730 (WP_259313307.1, 427 aa)
  (S)-4-amino-5-oxopentanoate = 5-aminolevulinate
- HemB, Delta-aminolevulinic acid dehydratase (porphobilinogen synthase) (COG0113; EC 4.2.1.24): DSM104329_RS28740 (WP_259313309.1, 321 aa)
  2 5-aminolevulinate = porphobilinogen + 2 H2O + H(+)
- HemC, Porphobilinogen deaminase (COG0181; EC 2.5.1.61): DSM104329_RS28445 (WP_259313252.1, 284 aa)
  4 porphobilinogen + H2O = hydroxymethylbilane + 4 NH4(+)
- HemD, Uroporphyrinogen-III synthase (COG1587; EC 4.2.1.75): DSM104329_RS28450 (WP_259313253.1, 486 aa)
  hydroxymethylbilane = uroporphyrinogen III + H2O
- HemN, Coproporphyrinogen III oxidase, SAM-dependent (COG0635; EC 1.3.98.3): DSM104329_RS25150 (WP_259312609.1, 394 aa)
  coproporphyrinogen III + 2 S-adenosyl-L-methionine = protoporphyrinogen IX + 2 5'-deoxyadenosine + 2 L-methionine + 2 CO2
- HemY, Protoporphyrinogen IX oxidase (COG1232; EC 1.3.3.4): DSM104329_RS01890 (WP_259313701.1, 495 aa), DSM104329_RS20895 (WP_259311786.1, 447 aa)
  protoporphyrinogen IX + 3 O2 = protoporphyrin IX + 3 H2O2
- CysG2, Siroheme synthase (precorrin-2 oxidase/ferrochelatase domain) (COG1648; EC 1.3.1.76): DSM104329_RS28405 (WP_259313244.1, 244 aa)
  precorrin-2 + NAD(+) = sirohydrochlorin + NADH + 2 H(+)
Not found in this genome: HemE (COG0407), HemF (COG0408), FldA (COG0716), HemJ (COG1981), HemH (COG0276)
